# Nucleotide excision repair - Oceanihabitans sp. IOP_32
KEGG pathway oci03420
Organism: Oceanihabitans sp. IOP_32 (Prokaryotes > Bacteria > Bacteroidota > Oceanihabitans)
The steps and any description are KEGG's general ones. This genome's genes are matched to them by orthology.
Only part of this genome's gene assignments is listed here.
Class: Genetic Information Processing > Replication and repair

Genes:
- ligA (FEZ18_14580): NAD-dependent DNA ligase LigA [K01972; EC 6.5.1.2]
- polA (FEZ18_05540): DNA polymerase I [K02335; EC 2.7.7.7]
- FEZ18_14195: ATP-dependent DNA helicase [K03657; EC 5.6.2.4]
- uvrA (FEZ18_00650): excinuclease ABC subunit A [K03701]
- uvrA (FEZ18_14380): excinuclease ABC subunit A [K03701]
- uvrB (FEZ18_14470): excinuclease ABC subunit B [K03702]
- uvrC (FEZ18_07720): excinuclease ABC subunit C [K03703]
- mfd (FEZ18_05735): transcription-repair coupling factor [K03723; EC 5.6.2.4]
